Cellular respiration > tricarboxylic acid cycle > isocitrate dehydrogenase heterodimer > catalytic component
Spirodela polyrhiza, MapMan bin assignment (MapMan store resource 545)

Identifier: 2.3.3.1
Parent bin: Cellular respiration > tricarboxylic acid cycle > isocitrate dehydrogenase heterodimer

Genes assigned to this bin (1):
- spipo6g0021000
